MapMan bin: RNA processing > RNA modification > pseudouridylation > tRNA pseudouridine synthase (TruA)
Species: Anthoceros agrestis
Database: MapMan bin assignment (PLAZA 5.0)
Identifier: 16.5.3.1
Parent bin: RNA processing > RNA modification > pseudouridylation

Genes assigned to this bin (4):
- AagrBONN_evm.TU.Sc2ySwM_117.4076
- AagrBONN_evm.TU.Sc2ySwM_228.1603
- AagrBONN_evm.TU.Sc2ySwM_228.5747
- AagrBONN_evm.TU.Sc2ySwM_368.1575
